Medtr7g080460 targets (part 1 of 7)
Medicago truncatula, PlantRegMap

Method: promoter scan with the factor's binding motif, no further support

Genes with the motif in their promoter (12327):
Medtr0001s0380, Medtr0001s0430, Medtr0001s0500, Medtr0001s0700, Medtr0002s0020, Medtr0002s0030, Medtr0002s0090, Medtr0002s0170, Medtr0002s0200, Medtr0002s0210, Medtr0002s0750, Medtr0002s0760, Medtr0002s0770, Medtr0002s0880, Medtr0002s0890, Medtr0002s1160, Medtr0002s1240, Medtr0002s1250, Medtr0002s1260, Medtr0003s0080, Medtr0003s0130, Medtr0003s0210, Medtr0003s0430, Medtr0003s0490, Medtr0003s0590,
Medtr0003s0630, Medtr0003s0690, Medtr0004s0210, Medtr0004s0230, Medtr0004s0240, Medtr0004s0360, Medtr0004s0440, Medtr0004s0480, Medtr0004s0490, Medtr0004s0530, Medtr0004s0610, Medtr0005s0110, Medtr0005s0130, Medtr0005s0200, Medtr0005s0210, Medtr0006s0080, Medtr0006s0110, Medtr0007s0150, Medtr0007s0310, Medtr0007s0320, Medtr0007s0330, Medtr0007s0520, Medtr0008s0110, Medtr0008s0170, Medtr0008s0230,
Medtr0008s0280, Medtr0008s0430, Medtr0009s0020, Medtr0009s0340, Medtr0009s0390, Medtr0011s0210, Medtr0011s0270, Medtr0011s0330, Medtr0012s0240, Medtr0014s0180, Medtr0014s0390, Medtr0014s0490, Medtr0015s0090, Medtr0015s0120, Medtr0015s0130, Medtr0015s0140, Medtr0016s0030, Medtr0016s0040, Medtr0016s0150, Medtr0017s0100, Medtr0017s0240, Medtr0017s0290, Medtr0018s0090, Medtr0018s0260, Medtr0018s0310,
Medtr0018s0320, Medtr0019s0070, Medtr0019s0120, Medtr0019s0130, Medtr0019s0160, Medtr0019s0210, Medtr0019s0270, Medtr0019s0320, Medtr0020s0130, Medtr0020s0170, Medtr0021s0160, Medtr0021s0240, Medtr0021s0270, Medtr0022s0300, Medtr0022s0430, Medtr0024s0020, Medtr0024s0040, Medtr0024s0100, Medtr0024s0240, Medtr0024s0310, Medtr0025s0060, Medtr0027s0010, Medtr0027s0030, Medtr0027s0040, Medtr0027s0140,
Medtr0027s0250, Medtr0028s0030, Medtr0028s0230, Medtr0028s0240, Medtr0028s0290, Medtr0029s0120, Medtr0029s0220, Medtr0029s0230, Medtr0030s0070, Medtr0030s0160, Medtr0031s0050, Medtr0032s0090, Medtr0034s0130, Medtr0035s0070, Medtr0036s0040, Medtr0036s0160, Medtr0036s0210, Medtr0036s0250, Medtr0037s0010, Medtr0037s0160, Medtr0037s0250, Medtr0038s0040, Medtr0038s0080, Medtr0039s0080, Medtr0040s0030,
Medtr0041s0060, Medtr0041s0100, Medtr0041s0110, Medtr0041s0130, Medtr0042s0040, Medtr0042s0120, Medtr0042s0190, Medtr0045s0070, Medtr0045s0100, Medtr0045s0110, Medtr0045s0120, Medtr0046s0180, Medtr0048s0080, Medtr0048s0130, Medtr0048s0140, Medtr0048s0160, Medtr0049s0070, Medtr0049s0110, Medtr0051s0110, Medtr0053s0020, Medtr0054s0010, Medtr0054s0090, Medtr0054s0100, Medtr0054s0110, Medtr0056s0160,
Medtr0057s0040, Medtr0057s0070, Medtr0058s0010, Medtr0058s0070, Medtr0059s0060, Medtr0059s0170, Medtr0060s0090, Medtr0060s0100, Medtr0062s0040, Medtr0062s0130, Medtr0064s0010, Medtr0064s0140, Medtr0064s0160, Medtr0064s0170, Medtr0067s0100, Medtr0068s0070, Medtr0070s0030, Medtr0070s0040, Medtr0072s0060, Medtr0073s0040, Medtr0078s0050, Medtr0078s0060, Medtr0078s0190, Medtr0080s0060, Medtr0085s0010,
Medtr0085s0030, Medtr0086s0070, Medtr0087s0090, Medtr0091s0050, Medtr0095s0180, Medtr0098s0160, Medtr0100s0170, Medtr0100s0190, Medtr0101s0020, Medtr0102s0060, Medtr0102s0070, Medtr0103s0050, Medtr0105s0100, Medtr0105s0110, Medtr0110s0010, Medtr0110s0060, Medtr0115s0020, Medtr0116s0020, Medtr0116s0050, Medtr0117s0080, Medtr0118s0070, Medtr0118s0080, Medtr0119s0010, Medtr0119s0020, Medtr0122s0020,
Medtr0125s0020, Medtr0125s0060, Medtr0126s0070, Medtr0126s0080, Medtr0128s0010, Medtr0128s0060, Medtr0128s0130, Medtr0129s0070, Medtr0129s0120, Medtr0131s0030, Medtr0134s0040, Medtr0135s0080, Medtr0137s0030, Medtr0137s0080, Medtr0139s0020, Medtr0140s0050, Medtr0140s0070, Medtr0145s0010, Medtr0147s0060, Medtr0147s0070, Medtr0151s0030, Medtr0152s0010, Medtr0152s0050, Medtr0153s0020, Medtr0153s0030,
Medtr0154s0020, Medtr0154s0040, Medtr0155s0080, Medtr0157s0070, Medtr0159s0060, Medtr0163s0050, Medtr0166s0040, Medtr0168s0110, Medtr0170s0050, Medtr0172s0030, Medtr0172s0050, Medtr0173s0010, Medtr0173s0020, Medtr0175s0020, Medtr0175s0030, Medtr0176s0050, Medtr0177s0050, Medtr0178s0030, Medtr0179s0040, Medtr0180s0070, Medtr0181s0020, Medtr0182s0020, Medtr0182s0060, Medtr0184s0040, Medtr0186s0030,
Medtr0186s0090, Medtr0189s0030, Medtr0193s0080, Medtr0193s0090, Medtr0194s0040, Medtr0197s0030, Medtr0197s0090, Medtr0197s0100, Medtr0202s0040, Medtr0202s0070, Medtr0204s0020, Medtr0208s0030, Medtr0209s0040, Medtr0214s0040, Medtr0217s0070, Medtr0219s0040, Medtr0219s0080, Medtr0224s0020, Medtr0227s0020, Medtr0229s0020, Medtr0229s0030, Medtr0229s0060, Medtr0230s0030, Medtr0232s0030, Medtr0237s0010,
Medtr0238s0020, Medtr0240s0050, Medtr0243s0030, Medtr0246s0050, Medtr0249s0070, Medtr0254s0030, Medtr0254s0060, Medtr0256s0050, Medtr0257s0060, Medtr0271s0010, Medtr0271s0050, Medtr0271s0060, Medtr0274s0020, Medtr0274s0030, Medtr0274s0050, Medtr0275s0010, Medtr0277s0020, Medtr0279s0030, Medtr0283s0030, Medtr0284s0010, Medtr0286s0030, Medtr0286s0050, Medtr0286s0070, Medtr0288s0040, Medtr0294s0020,
Medtr0303s0010, Medtr0305s0020, Medtr0308s0020, Medtr0309s0020, Medtr0311s0030, Medtr0312s0020, Medtr0313s0020, Medtr0313s0070, Medtr0317s0050, Medtr0318s0010, Medtr0318s0020, Medtr0320s0010, Medtr0321s0010, Medtr0321s0020, Medtr0328s0010, Medtr0332s0040, Medtr0337s0030, Medtr0337s0090, Medtr0339s0020, Medtr0341s0010, Medtr0341s0020, Medtr0341s0040, Medtr0345s0020, Medtr0346s0040, Medtr0347s0040,
Medtr0357s0030, Medtr0361s0030, Medtr0362s0020, Medtr0368s0010, Medtr0372s0030, Medtr0373s0010, Medtr0373s0030, Medtr0378s0010, Medtr0378s0020, Medtr0380s0040, Medtr0381s0030, Medtr0388s0020, Medtr0404s0010, Medtr0405s0060, Medtr0406s0030, Medtr0411s0050, Medtr0412s0010, Medtr0418s0050, Medtr0419s0010, Medtr0422s0040, Medtr0425s0010, Medtr0426s0010, Medtr0438s0020, Medtr0439s0040, Medtr0440s0020,
Medtr0446s0020, Medtr0449s0030, Medtr0454s0020, Medtr0466s0020, Medtr0470s0020, Medtr0472s0020, Medtr0473s0030, Medtr0474s0020, Medtr0484s0010, Medtr0489s0020, Medtr0492s0030, Medtr0503s0010, Medtr0504s0050, Medtr0506s0040, Medtr0508s0010, Medtr0522s0010, Medtr0524s0030, Medtr0535s0060, Medtr0536s0010, Medtr0536s0030, Medtr0542s0010, Medtr0543s0020, Medtr0547s0010, Medtr0552s0040, Medtr0552s0050,
Medtr0559s0020, Medtr0566s0010, Medtr0568s0010, Medtr0571s0030, Medtr0572s0010, Medtr0573s0020, Medtr0583s0010, Medtr0595s0020, Medtr0599s0010, Medtr0607s0040, Medtr0618s0020, Medtr0620s0010, Medtr0623s0010, Medtr0627s0010, Medtr0632s0010, Medtr0632s0020, Medtr0645s0020, Medtr0648s0010, Medtr0652s0010, Medtr0653s0030, Medtr0654s0010, Medtr0662s0020, Medtr0662s0030, Medtr0667s0010, Medtr0686s0010,
Medtr0691s0020, Medtr0699s0020, Medtr0702s0010, Medtr0707s0020, Medtr0709s0010, Medtr0712s0010, Medtr0716s0020, Medtr0716s0030, Medtr0721s0020, Medtr0722s0020, Medtr0722s0030, Medtr0727s0010, Medtr0735s0010, Medtr0760s0010, Medtr0775s0020, Medtr0777s0010, Medtr0785s0010, Medtr0806s0010, Medtr0853s0010, Medtr0878s0020, Medtr0886s0010, Medtr0888s0020, Medtr0900s0010, Medtr0901s0010, Medtr0903s0010,
Medtr0912s0020, Medtr0919s0030, Medtr0929s0020, Medtr0960s0010, Medtr1005s0010, Medtr1051s0010, Medtr1058s0010, Medtr1068s0010, Medtr1096s0010, Medtr1113s0010, Medtr1155s0010, Medtr1191s0010, Medtr1194s0010, Medtr1207s0010, Medtr1252s0010, Medtr1291s0010, Medtr1294s0010, Medtr1301s0010, Medtr1308s0010, Medtr1384s0010, Medtr1439s0010, Medtr1445s0010, Medtr1454s0010, Medtr1462s0010, Medtr1480s0010,
Medtr1543s0010, Medtr1611s0010, Medtr1717s0010, Medtr1721s0010, Medtr1723s0010, Medtr1761s0010, Medtr1778s0010, Medtr1779s0020, Medtr1800s0010, Medtr1840s0010, Medtr1918s0010, Medtr1g006460, Medtr1g006590, Medtr1g006640, Medtr1g006695, Medtr1g006975, Medtr1g007170, Medtr1g007240, Medtr1g007260, Medtr1g007270, Medtr1g007345, Medtr1g007420, Medtr1g007480, Medtr1g007540, Medtr1g007580,
Medtr1g007590, Medtr1g007620, Medtr1g007630, Medtr1g007650, Medtr1g007690, Medtr1g007710, Medtr1g007740, Medtr1g007870, Medtr1g008050, Medtr1g008060, Medtr1g008170, Medtr1g008220, Medtr1g008400, Medtr1g008420, Medtr1g008610, Medtr1g008620, Medtr1g008710, Medtr1g008765, Medtr1g008990, Medtr1g009030, Medtr1g009040, Medtr1g009155, Medtr1g009170, Medtr1g009180, Medtr1g009230,
Medtr1g009270, Medtr1g009310, Medtr1g009430, Medtr1g009610, Medtr1g009680, Medtr1g009690, Medtr1g009710, Medtr1g009720, Medtr1g009780, Medtr1g009890, Medtr1g009900, Medtr1g009910, Medtr1g009920, Medtr1g009940, Medtr1g009960, Medtr1g010000, Medtr1g010020, Medtr1g010030, Medtr1g010050, Medtr1g010070, Medtr1g010090, Medtr1g010100, Medtr1g010180, Medtr1g010240, Medtr1g010290,
Medtr1g010300, Medtr1g010310, Medtr1g011245, Medtr1g011250, Medtr1g011357, Medtr1g011360, Medtr1g011380, Medtr1g011460, Medtr1g011510, Medtr1g011520, Medtr1g011530, Medtr1g011540, Medtr1g011650, Medtr1g011700, Medtr1g011800, Medtr1g011810, Medtr1g011850, Medtr1g012020, Medtr1g012030, Medtr1g012160, Medtr1g012210, Medtr1g012360, Medtr1g012530, Medtr1g012570, Medtr1g012600,
Medtr1g012620, Medtr1g012710, Medtr1g012740, Medtr1g012790, Medtr1g012840, Medtr1g013120, Medtr1g013400, Medtr1g013430, Medtr1g013600, Medtr1g014040, Medtr1g014080, Medtr1g014110, Medtr1g014120, Medtr1g014140, Medtr1g014150, Medtr1g014210, Medtr1g014220, Medtr1g014240, Medtr1g014330, Medtr1g014380, Medtr1g014420, Medtr1g014450, Medtr1g014530, Medtr1g014640, Medtr1g014680,
Medtr1g015120, Medtr1g015300, Medtr1g015390, Medtr1g015430, Medtr1g015500, Medtr1g015510, Medtr1g015520, Medtr1g015670, Medtr1g015830, Medtr1g015850, Medtr1g015890, Medtr1g015930, Medtr1g015960, Medtr1g016050, Medtr1g016120, Medtr1g016270, Medtr1g016300, Medtr1g016335, Medtr1g016340, Medtr1g016400, Medtr1g016410, Medtr1g016480, Medtr1g016490, Medtr1g016510, Medtr1g016570,
Medtr1g016630, Medtr1g016790, Medtr1g016800, Medtr1g016850, Medtr1g016870, Medtr1g016900, Medtr1g016970, Medtr1g016980, Medtr1g017020, Medtr1g017090, Medtr1g017130, Medtr1g017160, Medtr1g017170, Medtr1g017220, Medtr1g017300, Medtr1g017330, Medtr1g017380, Medtr1g017390, Medtr1g017590, Medtr1g017770, Medtr1g017800, Medtr1g017970, Medtr1g018000, Medtr1g018020, Medtr1g018420,
Medtr1g018470, Medtr1g018670, Medtr1g018680, Medtr1g018690, Medtr1g018710, Medtr1g018840, Medtr1g018930, Medtr1g018970, Medtr1g019000, Medtr1g019170, Medtr1g019220, Medtr1g019270, Medtr1g019320, Medtr1g019340, Medtr1g019370, Medtr1g019440, Medtr1g019480, Medtr1g019520, Medtr1g019550, Medtr1g019580, Medtr1g019590, Medtr1g019620, Medtr1g019780, Medtr1g019790, Medtr1g019800,
Medtr1g019825, Medtr1g019850, Medtr1g020000, Medtr1g020060, Medtr1g020080, Medtr1g021020, Medtr1g021027, Medtr1g021040, Medtr1g021100, Medtr1g021110, Medtr1g021150, Medtr1g021180, Medtr1g021230, Medtr1g021270, Medtr1g021310, Medtr1g021400, Medtr1g021520, Medtr1g021530, Medtr1g021590, Medtr1g021630, Medtr1g021635, Medtr1g021652, Medtr1g021680, Medtr1g021760, Medtr1g021825,
Medtr1g021835, Medtr1g021855, Medtr1g021875, Medtr1g021895, Medtr1g021950, Medtr1g022025, Medtr1g022105, Medtr1g022150, Medtr1g022245, Medtr1g022250, Medtr1g022290, Medtr1g022305, Medtr1g022315, Medtr1g022325, Medtr1g022330, Medtr1g022450, Medtr1g022455, Medtr1g022480, Medtr1g022495, Medtr1g022505, Medtr1g022960, Medtr1g022990, Medtr1g023090, Medtr1g023110, Medtr1g023140,
Medtr1g023160, Medtr1g023170, Medtr1g023190, Medtr1g023230, Medtr1g023240, Medtr1g023310, Medtr1g023390, Medtr1g023420, Medtr1g023530, Medtr1g023550, Medtr1g023600, Medtr1g023690, Medtr1g023770, Medtr1g023840, Medtr1g023870, Medtr1g023910, Medtr1g023965, Medtr1g023985, Medtr1g024025, Medtr1g024145, Medtr1g024420, Medtr1g024860, Medtr1g024870, Medtr1g024930, Medtr1g024995,
Medtr1g025050, Medtr1g025140, Medtr1g025290, Medtr1g025490, Medtr1g025600, Medtr1g025720, Medtr1g025750, Medtr1g025920, Medtr1g026020, Medtr1g026035, Medtr1g026070, Medtr1g026072, Medtr1g026078, Medtr1g026080, Medtr1g026160, Medtr1g026290, Medtr1g026370, Medtr1g026430, Medtr1g026490, Medtr1g026540, Medtr1g026560, Medtr1g026740, Medtr1g026750, Medtr1g026890, Medtr1g027020,
Medtr1g027040, Medtr1g027150, Medtr1g027260, Medtr1g027280, Medtr1g027310, Medtr1g027440, Medtr1g027500, Medtr1g027540, Medtr1g027580, Medtr1g027610, Medtr1g027680, Medtr1g027820, Medtr1g027840, Medtr1g027970, Medtr1g027990, Medtr1g028060, Medtr1g028090, Medtr1g028120, Medtr1g028160, Medtr1g028250, Medtr1g028300, Medtr1g028390, Medtr1g028850, Medtr1g028920, Medtr1g029140,
Medtr1g029210, Medtr1g029230, Medtr1g029340, Medtr1g029350, Medtr1g029380, Medtr1g029460, Medtr1g029520, Medtr1g029550, Medtr1g029580, Medtr1g029600, Medtr1g029610, Medtr1g029660, Medtr1g029720, Medtr1g029730, Medtr1g029750, Medtr1g029810, Medtr1g029890, Medtr1g029940, Medtr1g030268, Medtr1g030300, Medtr1g030320, Medtr1g030380, Medtr1g030400, Medtr1g030480, Medtr1g030510,
Medtr1g030570, Medtr1g030600, Medtr1g030650, Medtr1g030760, Medtr1g031105, Medtr1g031110, Medtr1g031140, Medtr1g031430, Medtr1g031440, Medtr1g031510, Medtr1g031530, Medtr1g031590, Medtr1g031650, Medtr1g031730, Medtr1g031740, Medtr1g031880, Medtr1g031900, Medtr1g032070, Medtr1g032140, Medtr1g032160, Medtr1g032280, Medtr1g032300, Medtr1g032400, Medtr1g032430, Medtr1g032460,
Medtr1g032570, Medtr1g032620, Medtr1g032760, Medtr1g032910, Medtr1g033000, Medtr1g033010, Medtr1g033110, Medtr1g033130, Medtr1g033200, Medtr1g033220, Medtr1g033240, Medtr1g033280, Medtr1g033420, Medtr1g033480, Medtr1g033500, Medtr1g033900, Medtr1g033970, Medtr1g034000, Medtr1g034050, Medtr1g034180, Medtr1g034270, Medtr1g034300, Medtr1g034440, Medtr1g034450, Medtr1g034490,
Medtr1g034560, Medtr1g035030, Medtr1g035040, Medtr1g035230, Medtr1g035440, Medtr1g035510, Medtr1g035690, Medtr1g035730, Medtr1g035890, Medtr1g035970, Medtr1g036010, Medtr1g036020, Medtr1g036120, Medtr1g036270, Medtr1g036280, Medtr1g036690, Medtr1g036860, Medtr1g037150, Medtr1g037160, Medtr1g037250, Medtr1g037260, Medtr1g037450, Medtr1g037460, Medtr1g037550, Medtr1g037650,
Medtr1g037840, Medtr1g038520, Medtr1g038670, Medtr1g038730, Medtr1g038790, Medtr1g038793, Medtr1g038810, Medtr1g038815, Medtr1g039270, Medtr1g039410, Medtr1g039480, Medtr1g040100, Medtr1g040130, Medtr1g040275, Medtr1g040280, Medtr1g040320, Medtr1g040335, Medtr1g040380, Medtr1g040390, Medtr1g040395, Medtr1g040420, Medtr1g040545, Medtr1g040555, Medtr1g040635, Medtr1g040655,
Medtr1g040810, Medtr1g040875, Medtr1g041150, Medtr1g041210, Medtr1g041320, Medtr1g041345, Medtr1g041395, Medtr1g041495, Medtr1g041515, Medtr1g041540, Medtr1g041550, Medtr1g041575, Medtr1g041615, Medtr1g041685, Medtr1g041690, Medtr1g041735, Medtr1g041790, Medtr1g041800, Medtr1g041810, Medtr1g041875, Medtr1g041890, Medtr1g041895, Medtr1g041915, Medtr1g042280, Medtr1g042330,
Medtr1g043080, Medtr1g043380, Medtr1g043430, Medtr1g043500, Medtr1g043520, Medtr1g043590, Medtr1g043610, Medtr1g043830, Medtr1g043840, Medtr1g044020, Medtr1g044040, Medtr1g044105, Medtr1g044120, Medtr1g044130, Medtr1g044200, Medtr1g044450, Medtr1g044480, Medtr1g044490, Medtr1g044500, Medtr1g044560, Medtr1g044600, Medtr1g044690, Medtr1g044700, Medtr1g044720, Medtr1g045030,
Medtr1g045050, Medtr1g045065, Medtr1g045130, Medtr1g045430, Medtr1g045490, Medtr1g045505, Medtr1g045510, Medtr1g045663, Medtr1g045670, Medtr1g045750, Medtr1g045850, Medtr1g046020, Medtr1g046040, Medtr1g046090, Medtr1g046130, Medtr1g046200, Medtr1g046210, Medtr1g046230, Medtr1g046350, Medtr1g046360, Medtr1g046720, Medtr1g046740, Medtr1g046760, Medtr1g046790, Medtr1g046800,
Medtr1g046820, Medtr1g046850, Medtr1g046870, Medtr1g047130, Medtr1g047230, Medtr1g047400, Medtr1g047490, Medtr1g047530, Medtr1g047670, Medtr1g047840, Medtr1g047910, Medtr1g047940, Medtr1g048000, Medtr1g048060, Medtr1g048120, Medtr1g048320, Medtr1g048330, Medtr1g048380, Medtr1g048460, Medtr1g048470, Medtr1g048600, Medtr1g048710, Medtr1g049030, Medtr1g049100, Medtr1g049120,
Medtr1g049170, Medtr1g049200, Medtr1g049220, Medtr1g049330, Medtr1g049370, Medtr1g049380, Medtr1g050270, Medtr1g050308, Medtr1g050328, Medtr1g050332, Medtr1g050345, Medtr1g050370, Medtr1g050385, Medtr1g050418, Medtr1g050425, Medtr1g050430, Medtr1g050465, Medtr1g050495, Medtr1g050502, Medtr1g050510, Medtr1g050532, Medtr1g050535, Medtr1g050538, Medtr1g050545, Medtr1g050590,
Medtr1g050640, Medtr1g050720, Medtr1g050750, Medtr1g050765, Medtr1g050855, Medtr1g050915, Medtr1g050935, Medtr1g051055, Medtr1g051120, Medtr1g051190, Medtr1g051195, Medtr1g051240, Medtr1g051310, Medtr1g051380, Medtr1g051420, Medtr1g051505, Medtr1g051530, Medtr1g051585, Medtr1g051625, Medtr1g051735, Medtr1g051750, Medtr1g051840, Medtr1g052065, Medtr1g052090, Medtr1g052115,
Medtr1g052165, Medtr1g052260, Medtr1g052330, Medtr1g052410, Medtr1g052470, Medtr1g052490, Medtr1g052500, Medtr1g052505, Medtr1g052515, Medtr1g052525, Medtr1g052680, Medtr1g052700, Medtr1g052715, Medtr1g052840, Medtr1g052890, Medtr1g053070, Medtr1g053125, Medtr1g053130, Medtr1g053190, Medtr1g053260, Medtr1g053270, Medtr1g053275, Medtr1g053315, Medtr1g053480, Medtr1g053520,
Medtr1g053530, Medtr1g053630, Medtr1g053665, Medtr1g053780, Medtr1g053790, Medtr1g053905, Medtr1g053955, Medtr1g053960, Medtr1g053970, Medtr1g053975, Medtr1g054045, Medtr1g054055, Medtr1g054100, Medtr1g054110, Medtr1g054175, Medtr1g054185, Medtr1g054270, Medtr1g054340, Medtr1g054355, Medtr1g054360, Medtr1g054365, Medtr1g054380, Medtr1g054450, Medtr1g054455, Medtr1g054525,
Medtr1g054535, Medtr1g054555, Medtr1g054575, Medtr1g054625, Medtr1g054655, Medtr1g054690, Medtr1g054715, Medtr1g054745, Medtr1g054750, Medtr1g054825, Medtr1g054835, Medtr1g054850, Medtr1g054855, Medtr1g054950, Medtr1g055070, Medtr1g055115, Medtr1g055150, Medtr1g055240, Medtr1g055370, Medtr1g055435, Medtr1g056180, Medtr1g056190, Medtr1g056455, Medtr1g056490, Medtr1g056530,
Medtr1g056550, Medtr1g056560, Medtr1g056720, Medtr1g056790, Medtr1g056800, Medtr1g056810, Medtr1g056860, Medtr1g057110, Medtr1g057150, Medtr1g057160, Medtr1g057190, Medtr1g057410, Medtr1g057430, Medtr1g057550, Medtr1g057600, Medtr1g057650, Medtr1g057690, Medtr1g057810, Medtr1g057850, Medtr1g058100, Medtr1g058120, Medtr1g058190, Medtr1g058200, Medtr1g058250, Medtr1g058350,
Medtr1g058390, Medtr1g058500, Medtr1g058540, Medtr1g058570, Medtr1g058590, Medtr1g058600, Medtr1g058610, Medtr1g058760, Medtr1g058800, Medtr1g059100, Medtr1g059290, Medtr1g059560, Medtr1g059580, Medtr1g059590, Medtr1g059670, Medtr1g059720, Medtr1g059730, Medtr1g059760, Medtr1g059820, Medtr1g059840, Medtr1g059880, Medtr1g059890, Medtr1g059900, Medtr1g060080, Medtr1g060090,
Medtr1g060150, Medtr1g060190, Medtr1g060280, Medtr1g060310, Medtr1g060360, Medtr1g060430, Medtr1g060470, Medtr1g060540, Medtr1g060550, Medtr1g060580, Medtr1g060720, Medtr1g060860, Medtr1g060990, Medtr1g061000, Medtr1g061050, Medtr1g061130, Medtr1g061170, Medtr1g061240, Medtr1g061260, Medtr1g061510, Medtr1g061550, Medtr1g061640, Medtr1g061670, Medtr1g061760, Medtr1g061790,
Medtr1g061840, Medtr1g061860, Medtr1g061870, Medtr1g061930, Medtr1g061940, Medtr1g062170, Medtr1g062340, Medtr1g062350, Medtr1g062380, Medtr1g062710, Medtr1g062740, Medtr1g062760, Medtr1g062850, Medtr1g062890, Medtr1g063000, Medtr1g063070, Medtr1g063080, Medtr1g063190, Medtr1g063260, Medtr1g063360, Medtr1g063380, Medtr1g063810, Medtr1g063900, Medtr1g063910, Medtr1g063950,
Medtr1g063960, Medtr1g064017, Medtr1g064160, Medtr1g064170, Medtr1g064230, Medtr1g064280, Medtr1g064320, Medtr1g064390, Medtr1g064430, Medtr1g064440, Medtr1g064490, Medtr1g064540, Medtr1g064610, Medtr1g064630, Medtr1g064650, Medtr1g064750, Medtr1g066400, Medtr1g066430, Medtr1g066460, Medtr1g066800, Medtr1g066860, Medtr1g066870, Medtr1g066900, Medtr1g067000, Medtr1g067010,
Medtr1g067260, Medtr1g067330, Medtr1g067340, Medtr1g067350, Medtr1g067400, Medtr1g067490, Medtr1g067570, Medtr1g067640, Medtr1g067690, Medtr1g067700, Medtr1g067780, Medtr1g068710, Medtr1g068730, Medtr1g068825, Medtr1g068835, Medtr1g068860, Medtr1g068865, Medtr1g068905, Medtr1g068930, Medtr1g068945, Medtr1g068950, Medtr1g069000, Medtr1g069015, Medtr1g069020, Medtr1g069055,
Medtr1g069065, Medtr1g069070, Medtr1g069105, Medtr1g069115, Medtr1g069140, Medtr1g069155, Medtr1g069185, Medtr1g069195, Medtr1g069215, Medtr1g069245, Medtr1g069255, Medtr1g069260, Medtr1g069305, Medtr1g069325, Medtr1g069370, Medtr1g069440, Medtr1g069450, Medtr1g069455, Medtr1g069495, Medtr1g069520, Medtr1g069530, Medtr1g069560, Medtr1g069600, Medtr1g069605, Medtr1g069625,
Medtr1g069660, Medtr1g069695, Medtr1g069745, Medtr1g069755, Medtr1g069765, Medtr1g069770, Medtr1g069780, Medtr1g069790, Medtr1g069825, Medtr1g069840, Medtr1g069855, Medtr1g069870, Medtr1g069920, Medtr1g069925, Medtr1g069935, Medtr1g070050, Medtr1g070115, Medtr1g070160, Medtr1g070185, Medtr1g070190, Medtr1g070195, Medtr1g070220, Medtr1g070240, Medtr1g070315, Medtr1g070375,
Medtr1g070380, Medtr1g070385, Medtr1g070405, Medtr1g070415, Medtr1g070470, Medtr1g070515, Medtr1g070900, Medtr1g070940, Medtr1g070960, Medtr1g071070, Medtr1g071090, Medtr1g071120, Medtr1g071240, Medtr1g071290, Medtr1g071300, Medtr1g071370, Medtr1g071400, Medtr1g071430, Medtr1g071620, Medtr1g071700, Medtr1g071710, Medtr1g071795, Medtr1g071800, Medtr1g071880, Medtr1g072095,
Medtr1g072096, Medtr1g072130, Medtr1g072160, Medtr1g072220, Medtr1g072250, Medtr1g072270, Medtr1g072280, Medtr1g072305, Medtr1g072340, Medtr1g072400, Medtr1g072500, Medtr1g072510, Medtr1g072570, Medtr1g072690, Medtr1g072780, Medtr1g072830, Medtr1g072920, Medtr1g073210, Medtr1g073230, Medtr1g073260, Medtr1g073270, Medtr1g073300, Medtr1g073340, Medtr1g073440, Medtr1g073600,
Medtr1g073680, Medtr1g073690, Medtr1g073720, Medtr1g073760, Medtr1g073770, Medtr1g073860, Medtr1g073940, Medtr1g074130, Medtr1g074190, Medtr1g074230, Medtr1g074270, Medtr1g074400, Medtr1g074880, Medtr1g075025, Medtr1g075030, Medtr1g075040, Medtr1g075095, Medtr1g075100, Medtr1g075230, Medtr1g075280, Medtr1g075370, Medtr1g075420, Medtr1g075440, Medtr1g075520, Medtr1g075530,
Medtr1g075570, Medtr1g075600, Medtr1g075660, Medtr1g075680, Medtr1g075730, Medtr1g075740, Medtr1g075780, Medtr1g075800, Medtr1g075865, Medtr1g075880, Medtr1g075890, Medtr1g076180, Medtr1g076290, Medtr1g076310, Medtr1g076340, Medtr1g076360, Medtr1g076370, Medtr1g076400, Medtr1g076430, Medtr1g076470, Medtr1g076550, Medtr1g076650, Medtr1g076760, Medtr1g076780, Medtr1g076890,
Medtr1g077060, Medtr1g077090, Medtr1g077100, Medtr1g077300, Medtr1g077360, Medtr1g077460, Medtr1g077620, Medtr1g077650, Medtr1g077690, Medtr1g077750, Medtr1g077790, Medtr1g077980, Medtr1g077990, Medtr1g078040, Medtr1g078140, Medtr1g078200, Medtr1g078240, Medtr1g078280, Medtr1g078390, Medtr1g078410, Medtr1g079180, Medtr1g079190, Medtr1g079200, Medtr1g079400, Medtr1g079430,
Medtr1g079450, Medtr1g079460, Medtr1g079510, Medtr1g079630, Medtr1g079640, Medtr1g079730, Medtr1g079790, Medtr1g079800, Medtr1g079850, Medtr1g079860, Medtr1g079880, Medtr1g080020, Medtr1g080310, Medtr1g080330, Medtr1g080370, Medtr1g080390, Medtr1g080460, Medtr1g080478, Medtr1g080480, Medtr1g080500, Medtr1g080600, Medtr1g080620, Medtr1g080680, Medtr1g080690, Medtr1g080700,
Medtr1g080750, Medtr1g080810, Medtr1g080990, Medtr1g081230, Medtr1g081240, Medtr1g081270, Medtr1g081280, Medtr1g081440, Medtr1g081570, Medtr1g081665, Medtr1g081720, Medtr1g081870, Medtr1g081960, Medtr1g081970, Medtr1g082290, Medtr1g082340, Medtr1g082400, Medtr1g082410, Medtr1g082420, Medtr1g082430, Medtr1g082440, Medtr1g082730, Medtr1g082790, Medtr1g082820, Medtr1g082870,
Medtr1g082900, Medtr1g082940, Medtr1g083050, Medtr1g083070, Medtr1g083180, Medtr1g083230, Medtr1g083260, Medtr1g083340, Medtr1g083350, Medtr1g083370, Medtr1g083380, Medtr1g083390, Medtr1g083420, Medtr1g083460, Medtr1g083490, Medtr1g083540, Medtr1g083570, Medtr1g083700, Medtr1g083720, Medtr1g083740, Medtr1g083830, Medtr1g083850, Medtr1g083860, Medtr1g083890, Medtr1g083950,
Medtr1g083995, Medtr1g084000, Medtr1g084030, Medtr1g084060, Medtr1g084150, Medtr1g084160, Medtr1g084170, Medtr1g084220, Medtr1g084240, Medtr1g084590, Medtr1g084680, Medtr1g084980, Medtr1g085070, Medtr1g085140, Medtr1g085180, Medtr1g085240, Medtr1g085350, Medtr1g085390, Medtr1g085430, Medtr1g085470, Medtr1g085480, Medtr1g085530, Medtr1g085550, Medtr1g085630, Medtr1g085640,
Medtr1g085690, Medtr1g085700, Medtr1g085710, Medtr1g085990, Medtr1g086000, Medtr1g086010, Medtr1g086030, Medtr1g086070, Medtr1g086180, Medtr1g086210, Medtr1g086220, Medtr1g086330, Medtr1g086340, Medtr1g086460, Medtr1g086550, Medtr1g086590, Medtr1g086740, Medtr1g086750, Medtr1g086880, Medtr1g086970, Medtr1g086980, Medtr1g086990, Medtr1g086995, Medtr1g087015, Medtr1g087020,
Medtr1g087060, Medtr1g087100, Medtr1g087150, Medtr1g087190, Medtr1g087200, Medtr1g087240, Medtr1g087320, Medtr1g087340, Medtr1g087430, Medtr1g087510, Medtr1g087520, Medtr1g087740, Medtr1g087750, Medtr1g087760, Medtr1g087770, Medtr1g087810, Medtr1g087880, Medtr1g087910, Medtr1g087935, Medtr1g088260, Medtr1g088420, Medtr1g088470, Medtr1g088550, Medtr1g088620, Medtr1g088670,
Medtr1g088700, Medtr1g088710, Medtr1g088720, Medtr1g088735, Medtr1g088750, Medtr1g088775, Medtr1g088795, Medtr1g088825, Medtr1g088840, Medtr1g088875, Medtr1g088895, Medtr1g088910, Medtr1g088965, Medtr1g088995, Medtr1g089085, Medtr1g089260, Medtr1g089600, Medtr1g089620, Medtr1g089820, Medtr1g089920, Medtr1g090035, Medtr1g090070, Medtr1g090115, Medtr1g090120, Medtr1g090130,
Medtr1g090170, Medtr1g090180, Medtr1g090250, Medtr1g090370, Medtr1g090380, Medtr1g090460, Medtr1g090540, Medtr1g090590, Medtr1g090620, Medtr1g090630, Medtr1g090663, Medtr1g090673, Medtr1g090687, Medtr1g090700, Medtr1g090710, Medtr1g090750, Medtr1g090773, Medtr1g090803, Medtr1g090813, Medtr1g090827, Medtr1g090900, Medtr1g090913, Medtr1g090920, Medtr1g090930, Medtr1g090937,
Medtr1g090980, Medtr1g091037, Medtr1g091040, Medtr1g091047, Medtr1g091420, Medtr1g091840, Medtr1g091930, Medtr1g092440, Medtr1g092650, Medtr1g092670, Medtr1g092700, Medtr1g092710, Medtr1g092740, Medtr1g092750, Medtr1g092760, Medtr1g092870, Medtr1g092900, Medtr1g093010, Medtr1g093060, Medtr1g093080, Medtr1g093160, Medtr1g093170, Medtr1g093370, Medtr1g093600, Medtr1g093630,
Medtr1g093640, Medtr1g093660, Medtr1g093680, Medtr1g093730, Medtr1g093975, Medtr1g093990, Medtr1g094000, Medtr1g094005, Medtr1g094030, Medtr1g094035, Medtr1g094040, Medtr1g094075, Medtr1g094095, Medtr1g094130, Medtr1g094135, Medtr1g094155, Medtr1g094165, Medtr1g094180, Medtr1g094185, Medtr1g094215, Medtr1g094635, Medtr1g094680, Medtr1g094770, Medtr1g094780, Medtr1g094845,
Medtr1g094980, Medtr1g095030, Medtr1g095145, Medtr1g095250, Medtr1g095260, Medtr1g095450, Medtr1g095460, Medtr1g095620, Medtr1g095650, Medtr1g095890, Medtr1g095910, Medtr1g095920, Medtr1g095960, Medtr1g096000, Medtr1g096200, Medtr1g096270, Medtr1g096300, Medtr1g096310, Medtr1g096550, Medtr1g096730, Medtr1g096750, Medtr1g096820, Medtr1g096920, Medtr1g097140, Medtr1g097290,
Medtr1g097380, Medtr1g097400, Medtr1g097450, Medtr1g097470, Medtr1g097530, Medtr1g097560, Medtr1g097570, Medtr1g097740, Medtr1g097755, Medtr1g097910, Medtr1g097935, Medtr1g098030, Medtr1g098170, Medtr1g098180, Medtr1g098230, Medtr1g098260, Medtr1g098360, Medtr1g098390, Medtr1g098450, Medtr1g098615, Medtr1g098620, Medtr1g098700, Medtr1g098737, Medtr1g098830, Medtr1g098940,
Medtr1g098960, Medtr1g098990, Medtr1g099010, Medtr1g099050, Medtr1g099110, Medtr1g099260, Medtr1g099270, Medtr1g099280, Medtr1g099380, Medtr1g099440, Medtr1g099450, Medtr1g099470, Medtr1g099480, Medtr1g099490, Medtr1g099550, Medtr1g099580, Medtr1g099600, Medtr1g099640, Medtr1g099810, Medtr1g099815, Medtr1g099850, Medtr1g099880, Medtr1g100145, Medtr1g100150, Medtr1g100200,
Medtr1g100375, Medtr1g100385, Medtr1g100587, Medtr1g100593, Medtr1g100597, Medtr1g100637, Medtr1g100653, Medtr1g100673, Medtr1g100687, Medtr1g100713, Medtr1g100783, Medtr1g100797, Medtr1g100800, Medtr1g100890, Medtr1g100900, Medtr1g100970, Medtr1g100980, Medtr1g100990, Medtr1g101020, Medtr1g101030, Medtr1g101130, Medtr1g101200, Medtr1g101283, Medtr1g101287, Medtr1g101360,
Medtr1g101420, Medtr1g101500, Medtr1g101510, Medtr1g101550, Medtr1g101630, Medtr1g101710, Medtr1g101870, Medtr1g101945, Medtr1g101960, Medtr1g101985, Medtr1g102010, Medtr1g102090, Medtr1g102160, Medtr1g102240, Medtr1g102335, Medtr1g102410, Medtr1g102425, Medtr1g102430, Medtr1g102470, Medtr1g102480, Medtr1g102550, Medtr1g102590, Medtr1g102600, Medtr1g102630, Medtr1g102810,
Medtr1g102820, Medtr1g102860, Medtr1g102870, Medtr1g102940, Medtr1g103060, Medtr1g103110, Medtr1g103160, Medtr1g103170, Medtr1g103260, Medtr1g103420, Medtr1g103490, Medtr1g103530, Medtr1g103540, Medtr1g103710, Medtr1g103740, Medtr1g103820, Medtr1g104555, Medtr1g104610, Medtr1g104630, Medtr1g104680, Medtr1g104690, Medtr1g104710, Medtr1g104720, Medtr1g104770, Medtr1g104835,
Medtr1g104937, Medtr1g105010, Medtr1g105075, Medtr1g105110, Medtr1g105120, Medtr1g105150, Medtr1g105160, Medtr1g105230, Medtr1g105290, Medtr1g105305, Medtr1g105410, Medtr1g105430, Medtr1g105470, Medtr1g105515, Medtr1g105535, Medtr1g105540, Medtr1g105580, Medtr1g105585, Medtr1g105640, Medtr1g105750, Medtr1g105800, Medtr1g105820, Medtr1g105830, Medtr1g105855, Medtr1g105865,
Medtr1g105870, Medtr1g105905, Medtr1g105920, Medtr1g105960, Medtr1g105995, Medtr1g106000, Medtr1g106005, Medtr1g106070, Medtr1g106075, Medtr1g106105, Medtr1g106200, Medtr1g106215, Medtr1g106470, Medtr1g106530, Medtr1g106550, Medtr1g106590, Medtr1g106600, Medtr1g106608, Medtr1g106700, Medtr1g106730, Medtr1g106765, Medtr1g106790, Medtr1g106795, Medtr1g106855, Medtr1g106860,
Medtr1g106885, Medtr1g106910, Medtr1g106940, Medtr1g106975, Medtr1g107075, Medtr1g107185, Medtr1g107255, Medtr1g107265, Medtr1g107340, Medtr1g107350, Medtr1g107355, Medtr1g107360, Medtr1g107425, Medtr1g107460, Medtr1g107505, Medtr1g107510, Medtr1g107535, Medtr1g108280, Medtr1g108470, Medtr1g108510, Medtr1g108580, Medtr1g108590, Medtr1g108685, Medtr1g108710, Medtr1g108765,
Medtr1g108780, Medtr1g109070, Medtr1g109080, Medtr1g109100, Medtr1g109120, Medtr1g109200, Medtr1g109310, Medtr1g109340, Medtr1g109350, Medtr1g109360, Medtr1g109380, Medtr1g109400, Medtr1g109470, Medtr1g109500, Medtr1g109630, Medtr1g109660, Medtr1g109700, Medtr1g110090, Medtr1g110120, Medtr1g110150, Medtr1g110180, Medtr1g110190, Medtr1g110210, Medtr1g110290, Medtr1g110310,
Medtr1g110410, Medtr1g110450, Medtr1g110490, Medtr1g110570, Medtr1g110590, Medtr1g110810, Medtr1g110880, Medtr1g111010, Medtr1g111120, Medtr1g111160, Medtr1g111320, Medtr1g111350, Medtr1g111400, Medtr1g111450, Medtr1g111470, Medtr1g111480, Medtr1g111570, Medtr1g111590, Medtr1g111630, Medtr1g111660, Medtr1g111670, Medtr1g111700, Medtr1g111780, Medtr1g111830, Medtr1g111860,
Medtr1g111880, Medtr1g111890, Medtr1g111970, Medtr1g112020, Medtr1g112030, Medtr1g112060, Medtr1g112130, Medtr1g112150, Medtr1g112210, Medtr1g112280, Medtr1g112310, Medtr1g112330, Medtr1g112510, Medtr1g112520, Medtr1g112540, Medtr1g112760, Medtr1g112860, Medtr1g112870, Medtr1g112930, Medtr1g113060, Medtr1g113720, Medtr1g113740, Medtr1g113760, Medtr1g113855, Medtr1g113910,
Medtr1g114010, Medtr1g114050, Medtr1g114110, Medtr1g114130, Medtr1g114200, Medtr1g114240, Medtr1g114270, Medtr1g114290, Medtr1g114340, Medtr1g114410, Medtr1g114570, Medtr1g114580, Medtr1g114600, Medtr1g115135, Medtr1g115170, Medtr1g115180, Medtr1g115195, Medtr1g115250, Medtr1g115255, Medtr1g115260, Medtr1g115270, Medtr1g115285, Medtr1g115310, Medtr1g115315, Medtr1g115410
